A KEGG organism pathway
Organism: Nitrosomonas stercoris (Prokaryotes > Bacteria > Betaproteobacteria > Nitrosomonas)
The steps and any description are KEGG's general ones. This genome's genes are matched to them by orthology.

[Interactions and regulation (reference wiring, genes placed by orthology)]
- Orthophosphate is linked to Nstercoris_01623 [phoR] (relation type not given).
- Nstercoris_01623 [phoR] activates Nstercoris_02015 [phoB] by phosphorylation.
- Magnesium cation is linked to Nstercoris_00258 [phoQ] (relation type not given).
- Nstercoris_00258 [phoQ] activates Nstercoris_00259 [phoP] by phosphorylation.
- Polymyxin B is linked to Nstercoris_00258 [phoQ] (relation type not given).
- Nstercoris_01945 [baeS] activates Nstercoris_01944 [baeR] by phosphorylation.
- Nstercoris_01944 [baeR] represses expression of Nstercoris_00589 [mdtA], Nstercoris_00588 [mdtB] and Nstercoris_00587 [mdtC].
- Nitrogen is linked to Nstercoris_01038 [ntrY] (relation type not given).
- Nstercoris_01038 [ntrY] activates Nstercoris_01037 [ntrX] by phosphorylation.
- Nstercoris_00313 [rpoN] induces expression of Nstercoris_02051 [pilA].
- Nstercoris_00897 [glrK] activates the complex of Nstercoris_00899 [glrR] + Nstercoris_00313 [rpoN] by phosphorylation.
- The complex of Nstercoris_01467 [pilJ] + Nstercoris_01468 [chpA] + Nstercoris_01192 [pilI] activates Nstercoris_01888 [pilG] and Nstercoris_01191 [pilH] by phosphorylation.
- The complex of Nstercoris_02102 [cheA] + Nstercoris_02099 [mcp]/Nstercoris_02100 [mcp] + Nstercoris_02101 [cheW] activates Nstercoris_00053 [cheY] and Nstercoris_02096 [cheB] by phosphorylation.
- Nstercoris_02096 [cheB] inhibits Nstercoris_02099 [mcp]/Nstercoris_02100 [mcp] by demethylation.
- Nstercoris_02098 [cheR] activates Nstercoris_02099 [mcp]/Nstercoris_02100 [mcp] by methylation.
- Nstercoris_00313 [rpoN] induces expression of Nstercoris_00552 [flrB].
- Nstercoris_00552 [flrB] activates Nstercoris_00550 [flrC] by phosphorylation.
- Nstercoris_02162 [regB] activates Nstercoris_02163 [regA] by phosphorylation.
- Nstercoris_02163 [regA] induces expression of Nstercoris_02255 [CYC], Nstercoris_00166 [UQCRFS1], Nstercoris_00165 [CYTB], Nstercoris_00164 [CYC1], Nstercoris_00530 [ccoN] and Nstercoris_00531 [ccoO].
- Nstercoris_00830 [flgM] inhibits Nstercoris_00818 [fliA].

[Genes]
- Nstercoris_01623: phosphate regulon sensor protein PhoR [K07636; EC 2.7.13.3]
- Nstercoris_02015: phosphate regulon transcriptional regulatory [K07657]
- Nstercoris_00382: protein SphX [K02040]
- Nstercoris_01597: protein SphX [K02040]
- Nstercoris_00258: virulence sensor histidine kinase PhoQ [K07637; EC 2.7.13.3]
- Nstercoris_00259: transcriptional regulatory protein PhoP [K07660]
- Nstercoris_02214: periplasmic serine endoprotease DegP [K04771; EC 3.4.21.107]
- Nstercoris_01945: signal transduction histidine-protein kinase [K07642; EC 2.7.13.3]
- Nstercoris_01944: transcriptional regulatory protein BaeR [K07664]
- Nstercoris_00589: multidrug resistance protein MdtA [K07799]
- Nstercoris_00588: multidrug resistance protein MdtB [K07788]
- Nstercoris_00587: multidrug resistance protein MdtC [K07789]
- Nstercoris_00575: flagellar transcriptional regulator FlhD [K02403]
- Nstercoris_00574: flagellar transcriptional regulator FlhC [K02402]
- Nstercoris_00467: B-type flagellin [K02406]
- Nstercoris_00818: RNA polymerase sigma factor FliA [K02405]
- Nstercoris_01075: motility protein A [K02556]
- Nstercoris_01346: heme A synthase [K02259; EC 1.17.99.9]
- Nstercoris_00917: chromosomal replication initiator protein DnaA [K02313]
- Nstercoris_01936: 3-hydroxylaminophenol mutase [K01915; EC 6.3.1.2]
- Nstercoris_01038: adaptive-response sensory-kinase SasA [K13598; EC 2.7.13.3]
- Nstercoris_01037: regulatory protein AtoC [K13599]
- Nstercoris_01833: beta-ketothiolase BktB [K00626; EC 2.3.1.9]
- Nstercoris_00313: RNA polymerase sigma-54 factor [K03092]
- Nstercoris_02051: fimbrial protein [K02650]
- Nstercoris_00897: sensor histidine kinase GlrK [K07711; EC 2.7.13.3]
- Nstercoris_00899: transcriptional regulatory protein GlrR [K07715]
- Nstercoris_02098: chemotaxis protein methyltransferase [K00575; EC 2.1.1.80]
- Nstercoris_02099: hypothetical protein [K03406]
- Nstercoris_02100: hypothetical protein [K03406]
- Nstercoris_02101: chemotaxis protein CheW [K03408]
- Nstercoris_02102: chemotaxis protein CheA [K03407; EC 2.7.13.3]
- Nstercoris_00053: chemotaxis protein CheY [K03413]
- Nstercoris_02096: Chemotaxis response regulator protein-glutamate methylesterase/glutamine deamidase [K03412; EC 3.1.1.61, 3.5.1.44]
- Nstercoris_01467: hypothetical protein [K02660]
- Nstercoris_01192: hypothetical protein [K02659]
- Nstercoris_01468: sensor histidine kinase RcsC [K06596]
- Nstercoris_01888: protein PatA [K02657]
- Nstercoris_01191: phosphate regulon transcriptional regulatory [K02658]
- Nstercoris_01753: monocarboxylate 2-oxoacid-binding periplasmic protein all3028 (precursor) [K11688]
- Nstercoris_00647: hypothetical protein [K11689]
- Nstercoris_00648: C4-dicarboxylate TRAP transporter large permease [K11690]
- Nstercoris_00552: adaptive-response sensory-kinase SasA [K10942; EC 2.7.13.3]
- Nstercoris_00550: regulatory protein AtoC [K10943]
- Nstercoris_02162: sensor histidine kinase RegB [K15011; EC 2.7.13.3]
- Nstercoris_02163: photosynthetic apparatus regulatory protein [K15012]
- Nstercoris_00166: ubiquinol-cytochrome c reductase iron-sulfur [K00411; EC 7.1.1.8]
- Nstercoris_00165: cytochrome b [K00412]
- Nstercoris_00164: ammonia monooxygenase gamma subunit [K00413]
- Nstercoris_02255: cytochrome c-552 [K08738]
- Nstercoris_00530: cytochrome c oxidase subunit 1, bacteroid [K00404; EC 7.1.1.9]
- Nstercoris_00531: hypothetical protein [K00405]
- Nstercoris_01085: outer membrane protein TolC [K12340]
- Nstercoris_01685: hypothetical protein [K01991]
- Nstercoris_02087: hypothetical protein [K01991]
- Nstercoris_02181: hypothetical protein [K01991]
- Nstercoris_00641: low molecular weight protein-tyrosine-phosphatase YfkJ [K25307; EC 3.1.3.48]
- Nstercoris_02086: low molecular weight protein-tyrosine-phosphatase Ptb [K25307; EC 3.1.3.48]
- Nstercoris_02088: tyrosine-protein kinase wzc [K16692; EC 2.7.10.3]
- Nstercoris_01843: UDP-2,3-diacetamido-2,3-dideoxy-D-glucuronate 2-epimerase [K01791; EC 5.1.3.14]
- Nstercoris_00367: putative RNA polymerase sigma factor FecI [K23514]
- Nstercoris_00366: protein FecR [K07165]
- Nstercoris_00696: protein FecR [K07165]
- Nstercoris_00907: protein FecR [K07165]
- Nstercoris_00830: hypothetical protein [K02398]

Name of this pathway: Two-component system - Nitrosomonas stercoris
KEGG pathway nst02020
Class: Environmental Information Processing > Signal transduction
